Casq1
Organism: Rattus norvegicus (translated from human by orthology)
Evidence: text mining, prediction, high-throughput screens or automatic expansion of pathway diagrams; not curated as such by hand
Identifier: P19633
Protein name: Calsequestrin-1

Text-mined or predicted regulation:
- A0A8I6GCP2 acts on Casq1 [NetworKIN; PMID 17570479]
- Transcription factors without a cited paper, each regulates transcription of Casq1: A0A8I5ZMQ8, Hnf4a [PAZAR, DoRothEA confidence D]; Myc [ENCODE-proximal]